Protein homeostasis > ubiquitin-proteasome system > ubiquitin-fold protein conjugation > MUB conjugation > ubiquitin-fold protein (MUB)
Trifolium pratense, MapMan bin assignment (PLAZA 5.0)

Identifier: 19.2.2.5.1
Parent bin: Protein homeostasis > ubiquitin-proteasome system > ubiquitin-fold protein conjugation > MUB conjugation

Genes assigned to this bin (5):
TPR.G32285, TPR.G33425, TPR.G8550, TPR.G26196, TPR.G12857
